Pathway: Arginine and proline metabolism - Rathayibacter iranicus
KEGG pathway ria00330
Organism: Rathayibacter iranicus (Prokaryotes > Bacteria > Actinomycetota > Rathayibacter)
Projected from a reference pathway through KEGG orthologs, so not all of it need apply to this organism.
Class: Metabolism > Amino acid metabolism

Proline biosynthesis, glutamate => proline (module M00015, complete in this genome)
(1) L-Glutamate => L-Glutamyl 5-phosphate. ATP + L-Glutamate <=> ADP + L-Glutamyl 5-phosphate (R00239, EC 2.7.2.11). Catalysed by glutamate 5-kinase: proB (C7V51_04345).
(2) L-Glutamyl 5-phosphate => L-Glutamate 5-semialdehyde. L-Glutamate 5-semialdehyde + Orthophosphate + NADP+ <=> L-Glutamyl 5-phosphate + NADPH + H+ (R03313, EC 1.2.1.41). Catalysed by glutamate-5-semialdehyde dehydrogenase: C7V51_04730.
(3) L-Glutamate 5-semialdehyde <=> (S)-1-Pyrroline-5-carboxylate. L-Glutamate 5-semialdehyde <=> (S)-1-Pyrroline-5-carboxylate + H2O (R03314). Non-enzymatic.
(4) (S)-1-Pyrroline-5-carboxylate <=> L-Proline. L-Proline + NADP+ <=> (S)-1-Pyrroline-5-carboxylate + NADPH + H+ (R01251, EC 1.5.1.2). Catalysed by pyrroline-5-carboxylate reductase: C7V51_15055.

Proline degradation, proline => glutamate (module M00970, complete in this genome)
(1) L-Proline => (S)-1-Pyrroline-5-carboxylate. L-Proline + Quinone <=> (S)-1-Pyrroline-5-carboxylate + Hydroquinone (R01253, EC 1.5.5.2). Catalysed by RHH-type transcriptional regulator, proline utilization regulon repressor / proline dehydrogenase / delta 1-pyrroline-5-carboxylate dehydrogenase: C7V51_10250, C7V51_10845.
(2) (S)-1-Pyrroline-5-carboxylate <=> L-Glutamate 5-semialdehyde. L-Glutamate 5-semialdehyde <=> (S)-1-Pyrroline-5-carboxylate + H2O (R03314). Non-enzymatic.
(3) L-Glutamate 5-semialdehyde => L-Glutamate. L-Glutamate 5-semialdehyde + NADP+ + H2O <=> L-Glutamate + NADPH + H+ (R13148, EC 1.2.1.88). Catalysed by RHH-type transcriptional regulator, proline utilization regulon repressor / proline dehydrogenase / delta 1-pyrroline-5-carboxylate dehydrogenase: C7V51_10250, C7V51_10845.

Proline metabolism (module M00972, partly present)
(1) L-Ornithine <=> L-Glutamate 5-semialdehyde. L-Ornithine + 2-Oxoglutarate <=> L-Glutamate 5-semialdehyde + L-Glutamate (R00667, EC 2.6.1.13). Catalysed by ornithine--oxo-acid transaminase: rocD (C7V51_13835).
(2) L-Glutamate 5-semialdehyde <=> (S)-1-Pyrroline-5-carboxylate. L-Glutamate 5-semialdehyde <=> (S)-1-Pyrroline-5-carboxylate + H2O (R03314). Non-enzymatic.
(3) (S)-1-Pyrroline-5-carboxylate <=> L-Proline. L-Proline + NAD+ <=> (S)-1-Pyrroline-5-carboxylate + NADH + H+ (R01248, EC 1.5.1.2). Catalysed by pyrroline-5-carboxylate reductase: C7V51_15055. Alternatively: Reaction R01251 (C7V51_15055), as in step 4 of module M00015.
(4) L-Proline => (S)-1-Pyrroline-5-carboxylate. Reaction R01253 (C7V51_10250, C7V51_10845), as in step 1 of module M00970.

Polyamine biosynthesis, arginine => ornithine => putrescine (module M00134, partly present)
(1) L-Arginine => L-Ornithine. L-Arginine + H2O <=> L-Ornithine + Urea (R00551, EC 3.5.3.1). Catalysed by arginase: C7V51_00795. Alternatively: L-Arginine + 2 H2O <=> L-Ornithine + CO2 + 2 Ammonia (R13308, EC 3.5.3.27). Catalysed by arginine dihydrolase: C7V51_13830.
(2) L-Ornithine => Putrescine. Reaction R00670. No gene is listed for this step.

Further reactions
- 4-Guanidinobutanamide => 4-Guanidinobutanoate. 4-Guanidinobutanamide + H2O <=> 4-Guanidinobutanoate + Ammonia (R03180, EC 3.5.1.4). Catalysed by amidase: C7V51_00750, C7V51_05415.
- Putrescine => N-Acetylputrescine. Acetyl-CoA + Putrescine <=> CoA + N-Acetylputrescine (R01154, EC 2.3.1.57). Catalysed by diamine N-acetyltransferase: C7V51_08840.
- L-Glutamate 5-semialdehyde => L-Glutamate. L-Glutamate 5-semialdehyde + NAD+ + H2O <=> L-Glutamate + NADH + H+ (R00245, EC 1.2.1.88). Catalysed by RHH-type transcriptional regulator, proline utilization regulon repressor / proline dehydrogenase / delta 1-pyrroline-5-carboxylate dehydrogenase: C7V51_10250, C7V51_10845.
- (S)-1-Pyrroline-5-carboxylate => L-Glutamate. (S)-1-Pyrroline-5-carboxylate + NAD+ + 2 H2O <=> L-Glutamate + NADH + H+ (R00707, EC 1.2.1.88). Catalysed by RHH-type transcriptional regulator, proline utilization regulon repressor / proline dehydrogenase / delta 1-pyrroline-5-carboxylate dehydrogenase: C7V51_10250, C7V51_10845.
- L-1-Pyrroline-3-hydroxy-5-carboxylate => Hydroxyproline. Hydroxyproline + NAD+ <=> L-1-Pyrroline-3-hydroxy-5-carboxylate + NADH + H+ (R03291, EC 1.5.1.2). Catalysed by pyrroline-5-carboxylate reductase: C7V51_15055.
- L-1-Pyrroline-3-hydroxy-5-carboxylate => Hydroxyproline. Hydroxyproline + NADP+ <=> L-1-Pyrroline-3-hydroxy-5-carboxylate + NADPH + H+ (R03293, EC 1.5.1.2). Catalysed by pyrroline-5-carboxylate reductase: C7V51_15055.
- L-4-Hydroxyglutamate semialdehyde => L-erythro-4-Hydroxyglutamate. L-erythro-4-Hydroxyglutamate + NADH + H+ <=> L-4-Hydroxyglutamate semialdehyde + NAD+ + H2O (R05051, EC 1.2.1.88). Catalysed by RHH-type transcriptional regulator, proline utilization regulon repressor / proline dehydrogenase / delta 1-pyrroline-5-carboxylate dehydrogenase: C7V51_10250, C7V51_10845.
- L-erythro-4-Hydroxyglutamate => (4R)-4-Hydroxy-2-oxoglutarate. L-erythro-4-Hydroxyglutamate + 2-Oxoglutarate <=> (4R)-4-Hydroxy-2-oxoglutarate + L-Glutamate (R05052, EC 2.6.1.1). Catalysed by aspartate aminotransferase: C7V51_15435.
- L-1-Pyrroline-3-hydroxy-5-carboxylate => L-erythro-4-Hydroxyglutamate. L-1-Pyrroline-3-hydroxy-5-carboxylate + NAD+ + 2 H2O <=> L-erythro-4-Hydroxyglutamate + NADH + H+ (R04444, EC 1.2.1.88). Catalysed by RHH-type transcriptional regulator, proline utilization regulon repressor / proline dehydrogenase / delta 1-pyrroline-5-carboxylate dehydrogenase: C7V51_10250, C7V51_10845.
- L-1-Pyrroline-3-hydroxy-5-carboxylate => L-erythro-4-Hydroxyglutamate. L-1-Pyrroline-3-hydroxy-5-carboxylate + NADP+ + 2 H2O <=> L-erythro-4-Hydroxyglutamate + NADPH + H+ (R04445, EC 1.2.1.88). Catalysed by RHH-type transcriptional regulator, proline utilization regulon repressor / proline dehydrogenase / delta 1-pyrroline-5-carboxylate dehydrogenase: C7V51_10250, C7V51_10845.
- Peptide => L-Proline. Peptide + H2O <=> L-Proline + Peptide (R00135, EC 3.4.11.5). Catalysed by proline iminopeptidase: pip (C7V51_14490).

Modules complete in this genome
- Proline biosynthesis, glutamate => proline (M00015)
- Proline degradation, proline => glutamate (M00970)
